L-lysine biosynthesis via DAP pathway in Thalassolituus oleivorans MIL-1

Class: Amino-acid biosynthesis. Proteins placed by automatic annotation (unreviewed entries).

Sub-pathway: (S)-tetrahydrodipicolinate from L-aspartate
Step 1 of 4: aspartate kinase (EC 2.7.2.4). Genes: TOL_0447 (M5DZF7)
  L-aspartate + ATP = 4-phospho-L-aspartate + ADP [RHEA:23776]
Step 2 of 4: aspartate-semialdehyde dehydrogenase (EC 1.2.1.11). Genes: asd (TOL_1531, M5DR94)
  L-aspartate 4-semialdehyde + phosphate + NADP(+) = 4-phospho-L-aspartate + NADPH + H(+) [RHEA:24284]
Step 3 of 4: 4-hydroxy-tetrahydrodipicolinate synthase (EC 4.3.3.7). Genes: dapA (TOL_2130, M5DTL8)
  L-aspartate 4-semialdehyde + pyruvate = (2S,4S)-4-hydroxy-2,3,4,5-tetrahydrodipicolinate + H2O + H(+) [RHEA:34171]
Step 4 of 4: 4-hydroxy-tetrahydrodipicolinate reductase (EC 1.17.1.8). Genes: dapB (TOL_2737, M5DUD0)
  (S)-2,3,4,5-tetrahydrodipicolinate + NADP(+) + H2O = (2S,4S)-4-hydroxy-2,3,4,5-tetrahydrodipicolinate + NADPH + H(+) [RHEA:35331]
  (S)-2,3,4,5-tetrahydrodipicolinate + NAD(+) + H2O = (2S,4S)-4-hydroxy-2,3,4,5-tetrahydrodipicolinate + NADH + H(+) [RHEA:35323]

Sub-pathway: LL-2,6-diaminopimelate from (S)-tetrahydrodipicolinate (succinylase route)
Step 1 of 3: 2,3,4,5-tetrahydropyridine-2,6-dicarboxylate N-succinyltransferase (EC 2.3.1.117). Genes: dapD (TOL_2359, M5DS51)
  (S)-2,3,4,5-tetrahydrodipicolinate + succinyl-CoA + H2O = (S)-2-succinylamino-6-oxoheptanedioate + CoA [RHEA:17325]
Step 3 of 3: succinyl-diaminopimelate desuccinylase (EC 3.5.1.18). Genes: dapE (TOL_1347, M5DRH9)
  N-succinyl-(2S,6S)-2,6-diaminopimelate + H2O = (2S,6S)-2,6-diaminopimelate + succinate [RHEA:22608]

Sub-pathway: DL-2,6-diaminopimelate from LL-2,6-diaminopimelate
Step 1 of 1: diaminopimelate epimerase (EC 5.1.1.7). Genes: dapF (TOL_0260, M5DMS6)
  (2S,6S)-2,6-diaminopimelate = meso-2,6-diaminopimelate [RHEA:15393]

Sub-pathway: L-lysine from DL-2,6-diaminopimelate
Step 1 of 1: diaminopimelate decarboxylase (EC 4.1.1.20). Genes: lysA (TOL_0261, M5DYV0)
  meso-2,6-diaminopimelate + H(+) = L-lysine + CO2 [RHEA:15101]
